AGORA2 Gordonia rubripertincta NBRC 101908: Urea cycle
Organism: Gordonia rubripertincta NBRC 101908
7 reactions and 6 genes.
Reactions are grouped by the subsystem they have in other AGORA2 strains.

- Acetyl-CoA + L-glutamate -> N-acetyl-L-glutamate(2-) + Coenzyme A + proton in the cytoplasm. N-acetylglutamate synthase (EC 2.3.1.1), encoded by 1077975.4.4014_19_1.peg or 1077975.4.4014_19_1.peg.
- N(2)-acetyl-L-ornithine + Water <-> Acetate + Ornithine in the cytoplasm. Acetylornithine deacetylase, reversible (EC 3.5.1.14, 3.5.1.16), encoded by 1077975.4.4012_8.peg.
- Carbamoyl phosphate + Ornithine <-> L-citrulline + proton + hydrogenphosphate in the cytoplasm. ornithine carbamoyltransferase (EC 2.1.3.3), encoded by 1077975.4.4011_21.peg.
- proton + Ornithine -> Carbon dioxide + Putrescine in the cytoplasm. Ornithine Decarboxylase (EC 4.1.1.17), encoded by g.23931.CDS.1797.
- S-Adenosylmethioninamine + Putrescine -> 5-Methylthioadenosine + proton + Spermidine in the cytoplasm. Spermidine Synthase (EC 2.5.1.16), encoded by g.23931.CDS.2247.
- 2-acetamido-5-oxopentanoate + Nicotinamide adenine dinucleotide phosphate + hydrogenphosphate <-> N-acetyl-L-gamma-glutamyl phosphate(3-) + proton + Nicotinamide adenine dinucleotide phosphate - reduced in the cytoplasm. N-acetyl-g-glutamyl-phosphate reductase (EC 1.2.1.38), encoded by 1077975.4.4013_5.peg.
- L-Glutamate 5-semialdehyde -> 1-Pyrroline-5-carboxylate + Water + proton in the cytoplasm. L-Glutamate 5-Semialdehyde Dehydratase (Spontaneous), no gene assigned.